RNA biosynthesis > transcriptional regulation > Homeobox  transcription factor superfamily > transcription factor (WOX)
Daucus carota, MapMan bin assignment (PLAZA 5.0)

Identifier: 15.5.3.6
Parent bin: RNA biosynthesis > transcriptional regulation > Homeobox  transcription factor superfamily

Genes assigned to this bin (15):
DCAR_011793, DCAR_007980, DCAR_016960, DCAR_020646, DCAR_004032, DCAR_028033, DCAR_026401, DCAR_023593, DCAR_019432, DCAR_014309, DCAR_006582, DCAR_018901, DCAR_008812, DCAR_023274, DCAR_032388
